A KEGG organism pathway
Organism: Ningiella algicola (Prokaryotes > Bacteria > other Gammaproteobacteria > Ningiella)
The steps and any description are KEGG's general ones. This genome's genes are matched to them by orthology.
Only part of this genome's gene assignments is listed here.

## Reactions
* Oxaloacetate + Propanoyl-CoA <=> 2-Methylcitrate. 2-Methylcitrate + CoA <=> Propanoyl-CoA + Oxaloacetate + H2O (R00931, EC 2.3.3.5). Catalysed by 2-methylcitrate synthase: prpC (PN836_014500).
* (2S,3R)-3-Hydroxybutane-1,2,3-tricarboxylate <=> Succinate. (2S,3R)-3-Hydroxybutane-1,2,3-tricarboxylate <=> Pyruvate + Succinate (R00409, EC 4.1.3.30). Catalysed by methylisocitrate lyase: prpB (PN836_014495).
* Propanoyl-CoA <=> Propionyladenylate. Propionyladenylate + CoA <=> AMP + Propanoyl-CoA (R00926, EC 6.2.1.1). Catalysed by acetyl-CoA synthetase: acs (PN836_008705).
* Propionyladenylate <=> Propanoate. ATP + Propanoate <=> Diphosphate + Propionyladenylate (R01354, EC 6.2.1.1). Catalysed by acetyl-CoA synthetase: acs.
* Enzyme N6-(dihydrolipoyl)lysine => Enzyme N6-(lipoyl)lysine. Enzyme N6-(dihydrolipoyl)lysine + NAD+ <=> Enzyme N6-(lipoyl)lysine + NADH + H+ (R07618, EC 1.8.1.4). Catalysed by dihydrolipoyl dehydrogenase: lpdA (PN836_008120).
* Acetyl-CoA => Malonyl-CoA. ATP + Acetyl-CoA + HCO3- <=> ADP + Orthophosphate + Malonyl-CoA (R00742, EC 6.4.1.2). Catalysed by acetyl-CoA carboxylase, biotin carboxylase subunit: accC (PN836_012190).
* Succinate <=> Succinyl-CoA. ATP + Succinate + CoA <=> ADP + Orthophosphate + Succinyl-CoA (R00405, EC 6.2.1.5). Catalysed by succinyl-CoA synthetase alpha subunit: sucD (PN836_004675); succinyl-CoA synthetase beta subunit: sucC (PN836_004680).

The pathway described above: Propanoate metabolism - Ningiella algicola
KEGG pathway nix00640
Class: Metabolism > Carbohydrate metabolism
